Organism: Arabidopsis thaliana
Source: MapMan bin assignment (PLAZA 5.0)

Genes assigned to this bin (2):
- AT4G25020 (D111/G-patch domain-containing protein)
- MOS2 (D111/G-patch domain-containing protein)

MapMan bin: RNA processing > pre-mRNA splicing > spliceosome-associated non-snRNP MOS4-associated complex (MAC) > associated components > component MOS2
Identifier: 16.2.5.2.8
Parent bin: RNA processing > pre-mRNA splicing > spliceosome-associated non-snRNP MOS4-associated complex (MAC) > associated components
